Pentose phosphate pathway in Bartonella schoenbuchensis m07a

Class: Carbohydrate degradation. Proteins placed by automatic annotation (unreviewed entries).

Sub-pathway: D-ribose 5-phosphate from D-ribulose 5-phosphate (non-oxidative stage)
Step 1 of 1: ribose-5-phosphate isomerase (EC 5.3.1.6). Genes: rpiA (m07a_05160, N6UN97)
  aldehydo-D-ribose 5-phosphate = D-ribulose 5-phosphate [RHEA:14657]
